One subsystem of mitoYeastGEM (mitoYeast-GEM), a genome-scale metabolic model of Saccharomyces cerevisiae S288C: 50 reactions and 40 genes.

reaction | equation | compartment | EC | gene rule | PMID
2,3-diketo-5-methylthio-1-phosphopentane degradation reaction | 5-(methylsulfanyl)-2,3-dioxopentyl phosphate + 3 H2O => 4-methylthio-2-oxobutanoate + formate + 6 H+ + phosphate | cytoplasm | 1.13.11.54, 3.1.3.77 | UTR4 and ADI1 | -
2-oxo-4-methyl-3-carboxypentanoate decarboxylation | (2S)-2-isopropyl-3-oxosuccinate + H+ => 4-methyl-2-oxopentanoate + carbon dioxide | cytoplasm | 2.6.1.42 | BAT2 | -
leucine transaminase | 2-oxoglutarate + L-leucine <=> 4-methyl-2-oxopentanoate + L-glutamate | cytoplasm | 2.6.1.42 | BAT2 | -
2-aminoadipate transaminase | 2-oxoadipic acid + L-glutamate <=> 2-oxoglutarate + L-2-aminoadipate | cytoplasm | 2.6.1.39, 2.6.1.57, 2.6.1.7 | YER152C or ARO8 or BNA3 | -
aspartate transaminase | 2-oxoglutarate + L-aspartate <=> L-glutamate + oxaloacetate | cytoplasm | 2.6.1.1 | AAT2 | -
gamma-glutamylcysteine synthetase | ATP + L-cysteine + L-glutamate => ADP + H+ + L-gamma-glutamyl-L-cysteine + phosphate | cytoplasm | 6.3.2.2 | GSH1 | -
glutathione synthetase | ATP + L-gamma-glutamyl-L-cysteine + L-glycine => ADP + glutathione + H+ + phosphate | cytoplasm | 6.3.2.3 | GSH2 | -
isoleucine transaminase | 2-oxoglutarate + L-isoleucine <=> (S)-3-methyl-2-oxopentanoate + L-glutamate | cytoplasm | 2.6.1.42 | BAT2 | -
phenylalanine transaminase | 2-oxoglutarate + L-phenylalanine <=> keto-phenylpyruvate + L-glutamate | cytoplasm | 2.6.1.39, 2.6.1.57 | ARO8 | -
tyrosine transaminase | 3-(4-hydroxyphenyl)pyruvate + L-glutamate <=> 2-oxoglutarate + L-tyrosine | cytoplasm | 2.6.1.39, 2.6.1.57 | ARO8 | -
L-erythro-4-hydroxyglutamate:2-oxoglutarate aminotransferase | 2-oxoglutarate + erythro-4-hydroxy-L-glutamic acid => 4-hydroxy-2-oxoglutarate + L-glutamate | cytoplasm | 2.6.1.1 | AAT2 | -
valine transaminase | 2-oxoglutarate + L-valine <=> 3-methyl-2-oxobutanoate + L-glutamate | cytoplasm | 2.6.1.42 | BAT2 | -
tryptophan transaminase | 2-oxoglutarate + L-tryptophan => indole-3-pyruvate + L-glutamate | cytoplasm | 2.6.1.39, 2.6.1.57 | ARO8 | -
malate dehydrogenase, cytoplasmic | (S)-malate + NAD <=> H+ + NADH + oxaloacetate | cytoplasm | 1.1.1.37 | MDH2 | -
2-oxo-4-methyl-3-carboxypentanoate decarboxylation | (2S)-2-isopropyl-3-oxosuccinate + H+ => 4-methyl-2-oxopentanoate + carbon dioxide | mitochondrion | 2.6.1.42 | BAT1 | -
leucine transaminase | 2-oxoglutarate + L-leucine <=> 4-methyl-2-oxopentanoate + L-glutamate | mitochondrion | 2.6.1.42 | BAT1 | -
aspartate transaminase | L-glutamate + oxaloacetate => 2-oxoglutarate + L-aspartate | mitochondrion | 2.6.1.1 | AAT1 | -
isoleucine transaminase | 2-oxoglutarate + L-isoleucine <=> (S)-3-methyl-2-oxopentanoate + L-glutamate | mitochondrion | 2.6.1.42 | BAT1 | -
valine transaminase, mitochondiral | 2-oxoglutarate + L-valine <=> 3-methyl-2-oxobutanoate + L-glutamate | mitochondrion | 2.6.1.42 | BAT1 | -
L-erythro-4-hydroxyglutamate:2-oxoglutarate aminotransferase | 2-oxoglutarate + erythro-4-hydroxy-L-glutamic acid => 4-hydroxy-2-oxoglutarate + L-glutamate | mitochondrion | 2.6.1.1 | AAT1 | -
aspartate kinase | ATP + L-aspartate => 4-phospho-L-aspartate + ADP | cytoplasm | 2.7.2.4 | HOM3 | -
aspartate-semialdehyde dehydrogenase | 4-phospho-L-aspartate + H+ + NADPH => L-aspartate 4-semialdehyde + NADP(+) + phosphate | cytoplasm | 1.2.1.11 | HOM2 | -
homoserine dehydrogenase (NADH) | H+ + L-aspartate 4-semialdehyde + NADH => L-homoserine + NAD | cytoplasm | 1.1.1.3 | HOM6 | -
homoserine O-trans-acetylase | acetyl-CoA + L-homoserine => coenzyme A + O-acetyl-L-homoserine | cytoplasm | 2.3.1.31 | MET2 | -
cystathionine gamma-synthase | L-cysteine + O-acetyl-L-homoserine => acetate + H+ + L-cystathionine | cytoplasm | 2.5.1.48 | STR2 | -
cystathionine b-lyase | H2O + L-cystathionine => ammonium + L-homocysteine + pyruvate | cytoplasm | 4.4.1.8 | IRC7 or STR3 | -
5-methyltetrahydropteroyltriglutamate-homocysteine S-methyltransferase | 5-methyltetrahydropteroyltri-L-glutamic acid + L-homocysteine => L-methionine + tetrahydropteroyltri-L-glutamic acid | cytoplasm | 2.1.1.14 | MET6 | -
methionine adenosyltransferase | ATP + H2O + L-methionine => diphosphate + phosphate + S-adenosyl-L-methionine | cytoplasm | 2.5.1.6 | SAM2 or SAM1 | -
adenosylmethionine decarboxylase | H+ + S-adenosyl-L-methionine => carbon dioxide + S-adenosylmethioninamine | cytoplasm | 4.1.1.50 | SPE2 | -
spermidine synthase | putrescine + S-adenosylmethioninamine => 5'-S-methyl-5'-thioadenosine + H+ + spermidine | cytoplasm | 2.5.1.16 | SPE3 | -
5'-methylthioadenosine phosphorylase | 5'-S-methyl-5'-thioadenosine + phosphate => adenine + S-methyl-5-thio-alpha-D-ribose 1-phosphate | cytoplasm | 2.4.2.28 | MEU1 | -
spermine synthase | S-adenosylmethioninamine + spermidine => 5'-S-methyl-5'-thioadenosine + H+ + spermine | cytoplasm | 2.5.1.22 | SPE4 | -
homocysteine S-methyltransferase | L-homocysteine + S-adenosyl-L-methionine => H+ + L-methionine + S-adenosyl-L-homocysteine | cytoplasm | 2.1.1.10 | MHT1 or SAM4 | -
adenosylhomocysteinase | H2O + S-adenosyl-L-homocysteine => adenosine + L-homocysteine | cytoplasm | 3.3.1.1 | SAH1 | -
cystathionine beta-synthase | L-homocysteine + L-serine => H2O + L-cystathionine | cytoplasm | 4.2.1.22 | CYS4 | -
cystathionine g-lyase | H2O + L-cystathionine => 2-oxobutanoate + ammonium + L-cysteine | cytoplasm | 4.4.1.1 | CYS3 | -
O-succinylhomoserine lyase (L-cysteine) | L-cysteine + O-succinyl-L-homoserine <=> H+ + L-cystathionine + succinate | cytoplasm | 4.4.1.1 | HSU1 or YML082W or CYS3 | -
methionine synthase | 5-methyltetrahydrofolate + L-homocysteine => H+ + L-methionine + THF | cytoplasm | 2.1.1.14 | MET6 | -
O-acetylhomoserine (thiol)-lyase | methanethiol + O-acetyl-L-homoserine => acetate + H+ + L-methionine | cytoplasm | 2.5.1.47, 2.5.1.49 | MET17 | -
O-acetylhomoserine (thiol)-lyase | hydrogen sulfide + O-acetyl-L-homoserine => acetate + H+ + L-homocysteine | cytoplasm | 2.5.1.47, 2.5.1.49 | MET17 | -
homoserine dehydrogenase (NADP) | H+ + L-aspartate 4-semialdehyde + NADPH => L-homoserine + NADP(+) | cytoplasm | 1.1.1.3 | HOM6 | -
cysteine synthase | hydrogen sulfide + O-acetyl-L-serine => acetate + H+ + L-cysteine | cytoplasm | 2.5.1.47, 2.5.1.49 | MET17 or MCY1 | -
L-serine deaminase | L-serine => ammonium + pyruvate | cytoplasm | 4.3.1.17, 4.3.1.19 | CHA1 | -
L-threonine deaminase | L-threonine => 2-oxobutanoate + ammonium | cytoplasm | 4.3.1.17, 4.3.1.19 | CHA1 | -
malate dehydrogenase | (S)-malate + NAD <=> H+ + NADH + oxaloacetate | mitochondrion | 1.1.1.37 | MDH1 | -
malate dehydrogenase, peroxisomal | (S)-malate + NAD <=> H+ + NADH + oxaloacetate | peroxisome | 1.1.1.37 | MDH3 | -
aspartate transaminase | 2-oxoglutarate + L-aspartate <=> L-glutamate + oxaloacetate | peroxisome | 2.6.1.1 | AAT2 | -
tyrosine transaminase | 3-(4-hydroxyphenyl)pyruvate + L-glutamate => 2-oxoglutarate + L-tyrosine | peroxisome | 2.6.1.1 | AAT2 | -
L-erythro-4-hydroxyglutamate:2-oxoglutarate aminotransferase | 2-oxoglutarate + erythro-4-hydroxy-L-glutamic acid => 4-hydroxy-2-oxoglutarate + L-glutamate | peroxisome | 2.6.1.1 | AAT2 | -
purine-nucleoside phosphorylase | nicotinamide ribose + phosphate => alpha-D-ribose 1-phosphate(2-) + H+ + nicotinamide | cytoplasm | 2.4.2.1, 2.4.2.28, 3.2.2.3 | URH1 and MEU1 and PNP1 | -

Subsystem: Cysteine and methionine metabolism